Organism: Paracidovorax valerianellae. Proteins placed by automatic annotation (unreviewed entries).

Sub-pathway: glycolate from 2-phosphoglycolate
Step 1 of 1: phosphoglycolate phosphatase (EC 3.1.3.18). Genes: SAMN05192589_113122 (A0A1G7B0K2)
  2-phosphoglycolate + H2O = glycolate + phosphate [RHEA:14369]

Pathway: glycolate biosynthesis (organic acid metabolism) in Paracidovorax valerianellae.
